CTP biosynthesis via de novo pathway in Algoriphagus aquimarinus

Class: Pyrimidine metabolism. Proteins placed by automatic annotation (unreviewed entries).

Sub-pathway: UDP from UMP (UMPK route)
Step 1 of 1: UMP kinase (EC 2.7.4.22). Genes: pyrH (SAMN04489723_10294, A0A1I0WEA5)
  UMP + ATP = UDP + ADP [RHEA:24400]

Sub-pathway: CTP from UDP
Step 2 of 2: CTP synthase (glutamine hydrolyzing) (EC 6.3.4.2). Genes: pyrG (SAMN04489723_110160, A0A1I1B7J7)
  UTP + L-glutamine + ATP + H2O = CTP + L-glutamate + ADP + phosphate + 2 H(+) [RHEA:26426]
  L-glutamine + H2O = L-glutamate + NH4(+) [RHEA:15889]
  UTP + NH4(+) + ATP = CTP + ADP + phosphate + 2 H(+) [RHEA:16597]
